Gluconeogenesis in Heliconius erato petiverana

Class: Carbohydrate biosynthesis. Proteins placed by automatic annotation (unreviewed entries).

Member: triose-phosphate isomerase (EC 5.3.1.1). Genes: Tpi (Q95NP0)
  D-glyceraldehyde 3-phosphate = dihydroxyacetone phosphate [RHEA:18585]
